Organism: Martelella alba. Proteins placed by automatic annotation (unreviewed entries).

Sub-pathway: L-seryl-tRNA(Sec) from L-serine and tRNA(Sec)
Step 1 of 1: serine--tRNA ligase (EC 6.1.1.11). Genes: serS (FJU08_02775, A0A506UJJ9)
  tRNA(Sec) + L-serine + ATP = L-seryl-tRNA(Sec) + AMP + diphosphate + H(+) [RHEA:42580]
  tRNA(Ser) + L-serine + ATP = L-seryl-tRNA(Ser) + AMP + diphosphate + H(+) [RHEA:12292]

Pathway: selenocysteinyl-tRNA(Sec) biosynthesis (aminoacyl-trna biosynthesis) in Martelella alba.
